RNA biosynthesis > transcriptional regulation > NIN-like  transcription factor superfamily > transcription factor (RKD)
Aegilops tauschii, MapMan bin assignment (PLAZA 5.0)

Identifier: 15.5.6.1
Parent bin: RNA biosynthesis > transcriptional regulation > NIN-like  transcription factor superfamily

Genes assigned to this bin (3):
- AET2Gv20898100
- AET2Gv20898300
- AET6Gv20761000
